Organism: Rattus norvegicus (translated from human by orthology)

Regulation collected from pathway and interaction resources:
- A0A0G2JSI8 regulates transcription of [this gene product] [HTRIdb; PMID 20610535]
- Foxp3 regulates transcription of [this gene product] [HTRIdb; PMID 20554955]

Target: Atp11b
Identifier: A0A8I6A6I4